Pathway: Fatty acid biosynthesis - Clostridium perfringens ATCC 13124
KEGG pathway cpf00061
Organism: Clostridium perfringens ATCC 13124 (Prokaryotes > Bacteria > Clostridia > Clostridium)
Derived from the reference map by orthology, which does not show that the pathway is active here.
Class: Metabolism > Lipid metabolism

[Fatty acid biosynthesis, elongation (module M00083, complete in this genome)]
1. Acetyl-[acyl-carrier protein] + Malonyl-[acyl-carrier protein] => Acetoacetyl-[acp]. Acetyl-[acyl-carrier protein] + Malonyl-[acyl-carrier protein] <=> Acetoacetyl-[acp] + CO2 + Acyl-carrier protein (R04355, EC 2.3.1.179). Catalysed by 3-oxoacyl-[acyl-carrier-protein] synthase II: fabF (CPF_1327).
2. Acetoacetyl-[acp] <=> (3R)-3-Hydroxybutanoyl-[acyl-carrier protein]. (3R)-3-Hydroxybutanoyl-[acyl-carrier protein] + NADP+ <=> Acetoacetyl-[acp] + NADPH + H+ (R04533, EC 1.1.1.100). Catalysed by 3-oxoacyl-[acyl-carrier protein] reductase: fabG (CPF_1326), CPF_2182.
3. (3R)-3-Hydroxybutanoyl-[acyl-carrier protein] <=> But-2-enoyl-[acyl-carrier protein]. (3R)-3-Hydroxybutanoyl-[acyl-carrier protein] <=> But-2-enoyl-[acyl-carrier protein] + H2O (R04428, EC 4.2.1.59). Catalysed by 3-hydroxyacyl-[acyl-carrier-protein] dehydratase: fabZ (CPF_1329).
4. But-2-enoyl-[acyl-carrier protein] <=> Butyryl-[acp]. Butyryl-[acp] + NAD+ <=> But-2-enoyl-[acyl-carrier protein] + NADH + H+ (R04429, EC 1.3.1.9). Catalysed by enoyl-[acyl-carrier protein] reductase / trans-2-enoyl-CoA reductase (NAD+): CPF_2331.
5. Butyryl-[acp] + Malonyl-[acyl-carrier protein] => 3-Oxohexanoyl-[acp]. Butyryl-[acp] + Malonyl-[acyl-carrier protein] <=> 3-Oxohexanoyl-[acp] + CO2 + Acyl-carrier protein (R04952, EC 2.3.1.179). Catalysed by 3-oxoacyl-[acyl-carrier-protein] synthase II: fabF.
6. 3-Oxohexanoyl-[acp] <=> (3R)-3-Hydroxyhexanoyl-[acyl-carrier protein]. (3R)-3-Hydroxyhexanoyl-[acyl-carrier protein] + NADP+ <=> 3-Oxohexanoyl-[acp] + NADPH + H+ (R04953, EC 1.1.1.100). Catalysed by 3-oxoacyl-[acyl-carrier protein] reductase: fabG, CPF_2182.
7. (3R)-3-Hydroxyhexanoyl-[acyl-carrier protein] <=> trans-Hex-2-enoyl-[acp]. (3R)-3-Hydroxyhexanoyl-[acyl-carrier protein] <=> trans-Hex-2-enoyl-[acp] + H2O (R04954, EC 4.2.1.59). Catalysed by 3-hydroxyacyl-[acyl-carrier-protein] dehydratase: fabZ.
8. trans-Hex-2-enoyl-[acp] <=> Hexanoyl-[acp]. Hexanoyl-[acp] + NAD+ <=> trans-Hex-2-enoyl-[acp] + NADH + H+ (R04955, EC 1.3.1.9). Catalysed by enoyl-[acyl-carrier protein] reductase / trans-2-enoyl-CoA reductase (NAD+): CPF_2331.
9. Hexanoyl-[acp] + Malonyl-[acyl-carrier protein] => 3-Oxooctanoyl-[acp]. Hexanoyl-[acp] + Malonyl-[acyl-carrier protein] <=> 3-Oxooctanoyl-[acp] + CO2 + Acyl-carrier protein (R04957, EC 2.3.1.179). Catalysed by 3-oxoacyl-[acyl-carrier-protein] synthase II: fabF.
10. 3-Oxooctanoyl-[acp] <=> (3R)-3-Hydroxyoctanoyl-[acyl-carrier protein]. (3R)-3-Hydroxyoctanoyl-[acyl-carrier protein] + NADP+ <=> 3-Oxooctanoyl-[acp] + NADPH + H+ (R04536, EC 1.1.1.100). Catalysed by 3-oxoacyl-[acyl-carrier protein] reductase: fabG, CPF_2182.
11. (3R)-3-Hydroxyoctanoyl-[acyl-carrier protein] <=> trans-Oct-2-enoyl-[acp]. (3R)-3-Hydroxyoctanoyl-[acyl-carrier protein] <=> trans-Oct-2-enoyl-[acp] + H2O (R04537, EC 4.2.1.59). Catalysed by 3-hydroxyacyl-[acyl-carrier-protein] dehydratase: fabZ.
12. trans-Oct-2-enoyl-[acp] <=> Octanoyl-[acp]. Octanoyl-[acp] + NAD+ <=> trans-Oct-2-enoyl-[acp] + NADH + H+ (R04958, EC 1.3.1.9). Catalysed by enoyl-[acyl-carrier protein] reductase / trans-2-enoyl-CoA reductase (NAD+): CPF_2331.
13. Octanoyl-[acp] + Malonyl-[acyl-carrier protein] => 3-Oxodecanoyl-[acp]. Octanoyl-[acp] + Malonyl-[acyl-carrier protein] <=> 3-Oxodecanoyl-[acp] + CO2 + Acyl-carrier protein (R04960, EC 2.3.1.179). Catalysed by 3-oxoacyl-[acyl-carrier-protein] synthase II: fabF.
14. 3-Oxodecanoyl-[acp] <=> (3R)-3-Hydroxydecanoyl-[acyl-carrier protein]. (3R)-3-Hydroxydecanoyl-[acyl-carrier protein] + NADP+ <=> 3-Oxodecanoyl-[acp] + NADPH (R04534, EC 1.1.1.100). Catalysed by 3-oxoacyl-[acyl-carrier protein] reductase: fabG, CPF_2182.
15. (3R)-3-Hydroxydecanoyl-[acyl-carrier protein] <=> trans-Dec-2-enoyl-[acp]. (3R)-3-Hydroxydecanoyl-[acyl-carrier protein] <=> trans-Dec-2-enoyl-[acp] + H2O (R04535, EC 4.2.1.59). Catalysed by 3-hydroxyacyl-[acyl-carrier-protein] dehydratase: fabZ.
16. trans-Dec-2-enoyl-[acp] <=> Decanoyl-[acp]. Decanoyl-[acp] + NAD+ <=> trans-Dec-2-enoyl-[acp] + NADH + H+ (R04961, EC 1.3.1.9). Catalysed by enoyl-[acyl-carrier protein] reductase / trans-2-enoyl-CoA reductase (NAD+): CPF_2331.
17. Decanoyl-[acp] + Malonyl-[acyl-carrier protein] => 3-Oxododecanoyl-[acp]. Decanoyl-[acp] + Malonyl-[acyl-carrier protein] <=> 3-Oxododecanoyl-[acp] + CO2 + Acyl-carrier protein (R04963, EC 2.3.1.179). Catalysed by 3-oxoacyl-[acyl-carrier-protein] synthase II: fabF.
18. 3-Oxododecanoyl-[acp] <=> (3R)-3-Hydroxydodecanoyl-[acyl-carrier protein]. (3R)-3-Hydroxydodecanoyl-[acyl-carrier protein] + NADP+ <=> 3-Oxododecanoyl-[acp] + NADPH + H+ (R04964, EC 1.1.1.100). Catalysed by 3-oxoacyl-[acyl-carrier protein] reductase: fabG, CPF_2182.
19. (3R)-3-Hydroxydodecanoyl-[acyl-carrier protein] <=> trans-Dodec-2-enoyl-[acp]. (3R)-3-Hydroxydodecanoyl-[acyl-carrier protein] <=> trans-Dodec-2-enoyl-[acp] + H2O (R04965, EC 4.2.1.59). Catalysed by 3-hydroxyacyl-[acyl-carrier-protein] dehydratase: fabZ.
20. trans-Dodec-2-enoyl-[acp] <=> Dodecanoyl-[acyl-carrier protein]. Dodecanoyl-[acyl-carrier protein] + NAD+ <=> trans-Dodec-2-enoyl-[acp] + NADH + H+ (R04724, EC 1.3.1.9). Catalysed by enoyl-[acyl-carrier protein] reductase / trans-2-enoyl-CoA reductase (NAD+): CPF_2331.
21. Dodecanoyl-[acyl-carrier protein] + Malonyl-[acyl-carrier protein] => 3-Oxotetradecanoyl-[acp]. Dodecanoyl-[acyl-carrier protein] + Malonyl-[acyl-carrier protein] <=> 3-Oxotetradecanoyl-[acp] + CO2 + Acyl-carrier protein (R04726, EC 2.3.1.179). Catalysed by 3-oxoacyl-[acyl-carrier-protein] synthase II: fabF.
22. 3-Oxotetradecanoyl-[acp] <=> (3R)-3-Hydroxytetradecanoyl-[acyl-carrier protein]. (3R)-3-Hydroxytetradecanoyl-[acyl-carrier protein] + NADP+ <=> 3-Oxotetradecanoyl-[acp] + NADPH + H+ (R04566, EC 1.1.1.100). Catalysed by 3-oxoacyl-[acyl-carrier protein] reductase: fabG, CPF_2182.
23. (3R)-3-Hydroxytetradecanoyl-[acyl-carrier protein] <=> trans-Tetradec-2-enoyl-[acp]. (3R)-3-Hydroxytetradecanoyl-[acyl-carrier protein] <=> trans-Tetradec-2-enoyl-[acp] + H2O (R04568, EC 4.2.1.59). Catalysed by 3-hydroxyacyl-[acyl-carrier-protein] dehydratase: fabZ.
24. trans-Tetradec-2-enoyl-[acp] <=> Tetradecanoyl-[acp]. Tetradecanoyl-[acp] + NAD+ <=> trans-Tetradec-2-enoyl-[acp] + NADH + H+ (R04966, EC 1.3.1.9). Catalysed by enoyl-[acyl-carrier protein] reductase / trans-2-enoyl-CoA reductase (NAD+): CPF_2331.
25. Tetradecanoyl-[acp] + Malonyl-[acyl-carrier protein] => 3-Oxohexadecanoyl-[acp]. Tetradecanoyl-[acp] + Malonyl-[acyl-carrier protein] <=> 3-Oxohexadecanoyl-[acp] + CO2 + Acyl-carrier protein (R04968, EC 2.3.1.179). Catalysed by 3-oxoacyl-[acyl-carrier-protein] synthase II: fabF.
26. 3-Oxohexadecanoyl-[acp] <=> (3R)-3-Hydroxypalmitoyl-[acyl-carrier protein]. (3R)-3-Hydroxypalmitoyl-[acyl-carrier protein] + NADP+ <=> 3-Oxohexadecanoyl-[acp] + NADPH + H+ (R04543, EC 1.1.1.100). Catalysed by 3-oxoacyl-[acyl-carrier protein] reductase: fabG, CPF_2182.
27. (3R)-3-Hydroxypalmitoyl-[acyl-carrier protein] <=> trans-Hexadec-2-enoyl-[acp]. (3R)-3-Hydroxypalmitoyl-[acyl-carrier protein] <=> trans-Hexadec-2-enoyl-[acp] + H2O (R04544, EC 4.2.1.59). Catalysed by 3-hydroxyacyl-[acyl-carrier-protein] dehydratase: fabZ.
28. trans-Hexadec-2-enoyl-[acp] <=> Hexadecanoyl-[acp]. Hexadecanoyl-[acp] + NAD+ <=> trans-Hexadec-2-enoyl-[acp] + NADH + H+ (R04969, EC 1.3.1.9). Catalysed by enoyl-[acyl-carrier protein] reductase / trans-2-enoyl-CoA reductase (NAD+): CPF_2331.

[Fatty acid biosynthesis, initiation (module M00082, complete in this genome)]
1. Acetyl-CoA <=> Malonyl-CoA. ATP + Acetyl-CoA + HCO3- <=> ADP + Orthophosphate + Malonyl-CoA (R00742, EC 6.4.1.2). Catalysed by acetyl-CoA carboxylase, biotin carboxylase subunit: accC (CPF_1330); acetyl-CoA carboxylase carboxyl transferase subunit alpha: accA (CPF_1332); acetyl-CoA carboxylase carboxyl transferase subunit beta: accD (CPF_1331); acetyl-CoA carboxylase biotin carboxyl carrier protein: accB (CPF_1328).
2. Malonyl-CoA => Malonyl-[acyl-carrier protein]. Malonyl-CoA + Acyl-carrier protein <=> CoA + Malonyl-[acyl-carrier protein] (R01626, EC 2.3.1.39). Catalysed by [acyl-carrier-protein] S-malonyltransferase: fabD (CPF_1325).
3. From the substrate of step 1: Acetyl-CoA => Acetyl-[acyl-carrier protein]. Reaction R01624. No gene is listed for this step.
4. Acetyl-[acyl-carrier protein] + Malonyl-[acyl-carrier protein] => Acetoacetyl-[acp]. Reaction R04355 (fabF), as in step 1 of module M00083.
- Alternative to steps 3-4: Acetyl-CoA + Malonyl-[acyl-carrier protein] => Acetoacetyl-[acp]. Acetyl-CoA + Malonyl-[acyl-carrier protein] <=> Acetoacetyl-[acp] + CoA + CO2 (R10707, EC 2.3.1.180). Catalysed by 3-oxoacyl-[acyl-carrier-protein] synthase III: fabH (CPF_1324).

[Further reactions]
- Acyl-[acyl-carrier protein] + Malonyl-[acyl-carrier protein] => 3-Oxoacyl-[acyl-carrier protein]. Acyl-[acyl-carrier protein] + Malonyl-[acyl-carrier protein] <=> 3-Oxoacyl-[acyl-carrier protein] + CO2 + Acyl-carrier protein (R02768, EC 2.3.1.179). Catalysed by 3-oxoacyl-[acyl-carrier-protein] synthase II: fabF.
- 3-Oxoacyl-[acyl-carrier protein] <=> (3R)-3-Hydroxyacyl-[acyl-carrier protein]. (3R)-3-Hydroxyacyl-[acyl-carrier protein] + NADP+ <=> 3-Oxoacyl-[acyl-carrier protein] + NADPH + H+ (R02767, EC 1.1.1.100). Catalysed by 3-oxoacyl-[acyl-carrier protein] reductase: fabG, CPF_2182.
- (3R)-3-Hydroxyacyl-[acyl-carrier protein] <=> trans-2,3-Dehydroacyl-[acyl-carrier protein]. (3R)-3-Hydroxyacyl-[acyl-carrier protein] <=> trans-2,3-Dehydroacyl-[acyl-carrier protein] + H2O (R10208, EC 4.2.1.59). Catalysed by 3-hydroxyacyl-[acyl-carrier-protein] dehydratase: fabZ.
- trans-2,3-Dehydroacyl-[acyl-carrier protein] <=> Acyl-[acyl-carrier protein]. Acyl-[acyl-carrier protein] + NAD+ <=> trans-2,3-Dehydroacyl-[acyl-carrier protein] + NADH + H+ (R01403, EC 1.3.1.9). Catalysed by enoyl-[acyl-carrier protein] reductase / trans-2-enoyl-CoA reductase (NAD+): CPF_2331.
- Hexadecanoyl-[acp] + Malonyl-[acyl-carrier protein] => 3-Oxostearoyl-[acp]. Hexadecanoyl-[acp] + Malonyl-[acyl-carrier protein] <=> 3-Oxostearoyl-[acp] + Acyl-carrier protein + CO2 (R07762, EC 2.3.1.179). Catalysed by 3-oxoacyl-[acyl-carrier-protein] synthase II: fabF.
- 3-Oxostearoyl-[acp] <=> (3R)-3-Hydroxyoctadecanoyl-[acyl-carrier protein]. 3-Oxostearoyl-[acp] + NADPH + H+ <=> (3R)-3-Hydroxyoctadecanoyl-[acyl-carrier protein] + NADP+ (R07763, EC 1.1.1.100). Catalysed by 3-oxoacyl-[acyl-carrier protein] reductase: fabG, CPF_2182.
- (3R)-3-Hydroxyoctadecanoyl-[acyl-carrier protein] <=> (2E)-Octadecenoyl-[acp]. (3R)-3-Hydroxyoctadecanoyl-[acyl-carrier protein] <=> (2E)-Octadecenoyl-[acp] + H2O (R07764, EC 2.3.1.-, 4.2.1.-). Catalysed by 3-hydroxyacyl-[acyl-carrier-protein] dehydratase: fabZ.

[Other genes on the map]
- acpP (CPF_1973): acyl carrier protein [K02078]

[Modules complete in this genome]
- Fatty acid biosynthesis, initiation (M00082)
- Fatty acid biosynthesis, elongation (M00083)
